Protoporphyrin-IX biosynthesis in Macellibacteroides fermentans

Class: Porphyrin-containing compound metabolism. Proteins placed by automatic annotation (unreviewed entries).

Sub-pathway: protoporphyrinogen-IX from coproporphyrinogen-III (AdoMet route)
Step 1 of 1: coproporphyrinogen dehydrogenase (EC 1.3.98.3). Genes: SAMN05660349_01869 (A0A1T5CGI1), F5613_001005 (A0A8E1ZWB2)
  coproporphyrinogen III + 2 S-adenosyl-L-methionine = protoporphyrinogen IX + 2 5'-deoxyadenosine + 2 L-methionine + 2 CO2 [RHEA:15425]
